MapMan bin: Lipid metabolism > phytosterol metabolism > phytosterol homeostasis > regulatory protein (HISE1)
Species: Manihot esculenta
Database: MapMan bin assignment (MapMan store resource 540)
Identifier: 5.5.5.1
Parent bin: Lipid metabolism > phytosterol metabolism > phytosterol homeostasis

Genes assigned to this bin (1):
- LOC110625235 (membralin-like protein At1g60995)
